Phosphatidylethanolamine biosynthesis in Marininema halotolerans

Class: Phospholipid metabolism. Proteins placed by automatic annotation (unreviewed entries).

Sub-pathway: phosphatidylethanolamine from CDP-diacylglycerol
Step 2 of 2: phosphatidylserine decarboxylase (EC 4.1.1.65). Genes: psd (SAMN05444972_105300, A0A1I6RRE4)
  a 1,2-diacyl-sn-glycero-3-phospho-L-serine + H(+) = a 1,2-diacyl-sn-glycero-3-phosphoethanolamine + CO2 [RHEA:20828]
